AMP biosynthesis via salvage pathway in Bifidobacterium reuteri DSM 23975

Class: Purine metabolism. Proteins placed by automatic annotation (unreviewed entries).

Sub-pathway: AMP from ADP
Step 1 of 1: adenylate kinase (EC 2.7.4.3). Genes: adk (BREU_0630, A0A087CZ09)
  AMP + ATP = 2 ADP [RHEA:12973]

Sub-pathway: AMP from adenine
Step 1 of 1: adenine phosphoribosyltransferase (EC 2.4.2.7). Genes: apt (BREU_0011, A0A087CUQ1)
  AMP + diphosphate = 5-phospho-alpha-D-ribose 1-diphosphate + adenine [RHEA:16609]
